A KEGG organism pathway
Organism: Rhodoferax aquaticus (Prokaryotes > Bacteria > Betaproteobacteria > Rhodoferax)
Derived from the reference map by orthology, which does not show that the pathway is active here.

Reaction sequence 1:
1) L-Serine => O-Acetyl-L-serine. L-Serine + Acetyl-CoA <=> O-Acetyl-L-serine + CoA (R00586, EC 2.3.1.30). Catalysed by serine O-acetyltransferase: cysE (EXZ61_12745).
2) O-Acetyl-L-serine + Hydrogen sulfide => L-Cysteine. O-Acetyl-L-serine + Hydrogen sulfide <=> L-Cysteine + Acetate (R00897, EC 2.5.1.47). Catalysed by cysteine synthase: cysK (EXZ61_04535).

Reaction sequence 2 (genes listed for only part of it):
1) S,S-Dimethyl-beta-propiothetin => 3-(Methylthio)propanoate. Reaction R10333. No gene is listed for this step.
2) 3-(Methylthio)propanoate => 3-(Methylthio)propanoyl-CoA. ATP + 3-(Methylthio)propanoate + CoA <=> AMP + Diphosphate + 3-(Methylthio)propanoyl-CoA (R10820, EC 6.2.1.44). Catalysed by 3-(methylthio)propionyl---CoA ligase: EXZ61_11065.
3) 3-(Methylthio)propanoyl-CoA => 3-(Methylthio)acryloyl-CoA. 3-(Methylthio)propanoyl-CoA + Acceptor <=> 3-(Methylthio)acryloyl-CoA + Reduced acceptor (R11130, EC 1.3.99.41). Catalysed by 3-(methylsulfanyl)propanoyl-CoA dehydrogenase: EXZ61_04110, EXZ61_07355, EXZ61_11755.
4) 3-(Methylthio)acryloyl-CoA => Methanethiol + Acetaldehyde. Reaction R10936. No gene is listed for this step.

Further reactions:
  Sulfate <=> Adenylyl sulfate. ATP + Sulfate <=> Diphosphate + Adenylyl sulfate (R00529, EC 2.7.7.4). Catalysed by sulfate adenylyltransferase subunit 1: EXZ61_09350; sulfate adenylyltransferase subunit 2: cysD (EXZ61_09355).
  3'-Phosphoadenylyl sulfate => Sulfite. Thioredoxin + 3'-Phosphoadenylyl sulfate <=> Thioredoxin disulfide + Sulfite + Adenosine 3',5'-bisphosphate (R02021, EC 1.8.4.8). Catalysed by phosphoadenosine phosphosulfate reductase: EXZ61_09360.
  Sulfite <=> Hydrogen sulfide. Hydrogen sulfide + 3 NADP+ + 3 H2O <=> Sulfite + 3 NADPH + 3 H+ (R00858, EC 1.8.1.2). Catalysed by sulfite reductase (NADPH) hemoprotein beta-component: EXZ61_09370.
  O-Succinyl-L-homoserine + Hydrogen sulfide => Succinate + L-Homocysteine. O-Succinyl-L-homoserine + Hydrogen sulfide <=> L-Homocysteine + Succinate (R01288, EC 2.5.1.-). Catalysed by O-succinylhomoserine sulfhydrylase: EXZ61_06670.
  Thiosulfate => Sulfite. Thiosulfate + Cyanide ion <=> Sulfite + Thiocyanate (R01931, EC 2.8.1.1). Catalysed by thiosulfate/3-mercaptopyruvate sulfurtransferase: EXZ61_14440.
  L-Homoserine => O-Succinyl-L-homoserine. Succinyl-CoA + L-Homoserine <=> CoA + O-Succinyl-L-homoserine (R01777, EC 2.3.1.46). Catalysed by homoserine O-acetyltransferase/O-succinyltransferase: EXZ61_21620.

Other genes on the map:
  EXZ61_00470: sulfate ABC transporter substrate-binding protein [K02048]
  EXZ61_00605: sulfate ABC transporter substrate-binding protein [K23163]
  cysT (EXZ61_00465): sulfate ABC transporter permease subunit CysT [K02046]
  cysW (EXZ61_00460): sulfate ABC transporter permease subunit CysW [K02047]
  EXZ61_00455: sulfate ABC transporter ATP-binding protein [K02045; EC 7.3.2.3]

Name of this pathway: Sulfur metabolism - Rhodoferax aquaticus
KEGG pathway rhg00920
Class: Metabolism > Energy metabolism

Modules complete in this genome:
  Cysteine biosynthesis, serine => cysteine (M00021)
